Organism: Roseicyclus elongatus DSM 19469. Proteins placed by automatic annotation (unreviewed entries).

Sub-pathway: S-adenosyl-L-methionine from L-methionine
Step 1 of 1: methionine adenosyltransferase (EC 2.5.1.6). Genes: metK (roselon_01642, W8S5D0)
  L-methionine + ATP + H2O = S-adenosyl-L-methionine + phosphate + diphosphate [RHEA:21080]

Pathway: S-adenosyl-L-methionine biosynthesis (amino-acid biosynthesis) in Roseicyclus elongatus DSM 19469.
